UMP biosynthesis via salvage pathway in Acinetobacter marinus

Class: Pyrimidine metabolism. Proteins placed by automatic annotation (unreviewed entries).

Sub-pathway: UMP from uracil
Step 1 of 1: uracil phosphoribosyltransferase (EC 2.4.2.9). Genes: upp (SAMN05421749_106115, A0A1G6MAA8)
  UMP + diphosphate = 5-phospho-alpha-D-ribose 1-diphosphate + uracil [RHEA:13017]
